MapMan bin: Enzyme classification > EC_3 hydrolases > EC_3.2 glycosylase
Species: Panicum hallii
Database: MapMan bin assignment (PLAZA 5.0)
Identifier: 50.3.2
Parent bin: Enzyme classification > EC_3 hydrolases

Genes assigned to this bin (146):
Pahal.1G024400 Pahal.1G024800 Pahal.1G024900 Pahal.1G024950 Pahal.1G031300 Pahal.1G073600 Pahal.1G076900 Pahal.1G120200 Pahal.1G254800 Pahal.1G414900 Pahal.1G421400 Pahal.2G037600 Pahal.2G079500 Pahal.2G082500 Pahal.2G109300 Pahal.2G201300 Pahal.2G201600 Pahal.2G201700 Pahal.2G276800 Pahal.2G312400 Pahal.2G313500 Pahal.2G313600 Pahal.2G321900 Pahal.2G328500 Pahal.2G328600
Pahal.2G336000 Pahal.2G344300 Pahal.2G398100 Pahal.2G398200 Pahal.2G398500 Pahal.2G399000 Pahal.2G399100 Pahal.2G471900 Pahal.2G486800 Pahal.2G488700 Pahal.3G159500 Pahal.3G195900 Pahal.3G196000 Pahal.3G200600 Pahal.3G210300 Pahal.3G229400 Pahal.3G257700 Pahal.3G260200 Pahal.3G282500 Pahal.3G293900 Pahal.3G302700 Pahal.3G303100 Pahal.3G310300 Pahal.3G310400 Pahal.3G310800
Pahal.3G329000 Pahal.3G377700 Pahal.3G410300 Pahal.3G427100 Pahal.3G427500 Pahal.3G456900 Pahal.4G040300 Pahal.4G046300 Pahal.4G083900 Pahal.4G084000 Pahal.4G084100 Pahal.4G084200 Pahal.4G084300 Pahal.4G088100 Pahal.4G097300 Pahal.4G118300 Pahal.4G126400 Pahal.4G235700 Pahal.4G249000 Pahal.4G338600 Pahal.4G355600 Pahal.5G021900 Pahal.5G023100 Pahal.5G023300 Pahal.5G023400
Pahal.5G023500 Pahal.5G023600 Pahal.5G023800 Pahal.5G057100 Pahal.5G061200 Pahal.5G072200 Pahal.5G081200 Pahal.5G115900 Pahal.5G123000 Pahal.5G140800 Pahal.5G166200 Pahal.5G241000 Pahal.5G309100 Pahal.5G380200 Pahal.5G399500 Pahal.5G427500 Pahal.5G437800 Pahal.5G491100 Pahal.5G491900 Pahal.5G537366 Pahal.6G005600 Pahal.6G072100 Pahal.6G132500 Pahal.6G148600 Pahal.6G267000
Pahal.6G273600 Pahal.6G293200 Pahal.7G116100 Pahal.7G139400 Pahal.7G187600 Pahal.7G187700 Pahal.7G187800 Pahal.7G187900 Pahal.7G218260 Pahal.7G251900 Pahal.7G253700 Pahal.7G341100 Pahal.8G042900 Pahal.8G114600 Pahal.8G158200 Pahal.8G192700 Pahal.8G214100 Pahal.8G251000 Pahal.8G265500 Pahal.9G012500 Pahal.9G023600 Pahal.9G057200 Pahal.9G087300 Pahal.9G087600 Pahal.9G087700
Pahal.9G108400 Pahal.9G123300 Pahal.9G123600 Pahal.9G140900 Pahal.9G146200 Pahal.9G207800 Pahal.9G207900 Pahal.9G303100 Pahal.9G315800 Pahal.9G342900 Pahal.9G343700 Pahal.9G438400 Pahal.9G450400 Pahal.9G465600 Pahal.9G499800 Pahal.9G533400 Pahal.9G542300 Pahal.9G552300 Pahal.9G556000 Pahal.9G556100 Pahal.9G625100
